ERK1/ERK2 pathway

Organism: Gallus gallus
Source: Reactome R-GGA-5684996

Inferred computationally, by protein orthology, from the curated human pathway; names of forms and residue numbers follow that pathway's proteins.

Evidence (PubMed): 17496909, 21779496, 19520853, 16393692, 15520807, 22569528, 17496910, 25378393, 10228009, 18199641

Part of: MAPK family signaling cascades
Sub-pathways:
- RAF/MAP kinase cascade
- RAF-independent MAPK1/3 activation

Participating genes (sub-pathways included) (187): ABHD17A, ABHD17B, ACTN2, ADRM1, ANGPT1, APBB1IP, AREG, ARTN, BRAF, BRAP, BTC, CAMK2A, CAMK2D, CAMK2G, CNKSR1, CNKSR2, CSF2RB, CSK, DAB2IP, DLG1, DLG2, DLG3, DUSP1, DUSP10, DUSP16, DUSP4, DUSP5, DUSP8, EGF, EGFR, EPGN, ERBB2, ERBB3, ERBB4, EREG, FGF1, FGF10, FGF16, FGF18, FGF19, FGF2, FGF20, FGF22, FGF23, FGF3, FGF4, FGF5, FGF8, FGF9, FGFR1, FGFR2, FGFR3, FGFR4, FLT3, FN1, FNTA, FNTB, FRS2, FRS3, FYN, Fgf7, GDNF, GFRA1, GFRA2, GFRA3, GHR, GOLGA7, GRB2, GRIN1, GRIN2B, HBEGF, HGF, HRAS, IL5, IL5RA, IQGAP1, IRS2, ITGA2B, ITGB3, JAK2, KIT, KITLG, KL, KLB, KSR1, KSR2, LOC107049501, LOC107051449, LOC107051846, LRRC7, LYPLA1, MAPK12, MAPK3, MARK3, MET, MKP3, MRAS, NEFL, NF1, NRAS, NRG1, NRG2, NRG3, NRTN, PAQR3, PDGF-B, PDGFA, PDGFRA, PDGFRB, PEBP1, PHB1, PIK3CA, PIK3R1, PIK3R2, PPP1CB, PPP1CC, PSMA1, PSMA2, PSMA5, PSMA6, PSMA7, PSMB1, PSMB4, PSMC1, PSMC3, PSMC5, PSMC6, PSMD1, PSMD11, PSMD12, PSMD13, PSMD14, PSMD2, PSMD3, PSMD6, PSMD7, PSMD8, PTPN3, PTPRA, RAF1, RANBP9, RAP1A, RAP1B, RAPGEF6, RASA1, RASA2, RASA3, RASA4B, RASAL1, RASAL3, RASGEF1A, RASGRF1, RASGRF2, RASGRP1, RASGRP3, RCJMB04_1c6, RCJMB04_1m2, RCJMB04_2j13, RCJMB04_38f16, RCJMB04_6b22, RET, RGL1, RGL4, RPS27A, SHC1, SHC2, SHC3, SHOC2, SOS1, SPRED1, SPRED2, SPTAN1, SPTB, SPTBN1, SPTBN2, SPTBN5, SRC, SYNGAP1, TEK, TGFA, TLN1, UBA52, VCL, VWF, YWHAB, ZDHHC9, cpsmb7